Acetoin degradation in Desmospora activa DSM 45169

Class: Ketone degradation. Proteins placed by automatic annotation (unreviewed entries).

Other members. Genes: C8J48_2599 (A0A2T4ZDJ1)
